Mtx1
Organism: Rattus norvegicus (translated from human by orthology)
Evidence: text mining, prediction, high-throughput screens or automatic expansion of pathway diagrams; not curated as such by hand
Identifier: A0A0G2JU49

Text-mined or predicted regulation:
1. Transcription factors without a cited paper, each regulates transcription of Mtx1: Ets1 [PAZAR, DoRothEA confidence D]; Foxj2, Nr2c2 [ReMap, DoRothEA confidence D]